# Tyrosine metabolism - Acinetobacter haemolyticus
KEGG pathway ahl00350
Organism: Acinetobacter haemolyticus (Prokaryotes > Bacteria > other Gammaproteobacteria > Acinetobacter)
Projected from a reference pathway through KEGG orthologs, so not all of it need apply to this organism.
Class: Metabolism > Amino acid metabolism

Tyrosine degradation, tyrosine => homogentisate (module M00044, partly present)
1) L-Tyrosine <=> 3-(4-Hydroxyphenyl)pyruvate. L-Tyrosine + 2-Oxoglutarate <=> 3-(4-Hydroxyphenyl)pyruvate + L-Glutamate (R00734, EC 2.6.1.1, 2.6.1.57, 2.6.1.9). Catalysed by aspartate aminotransferase: AHTJS_04945; histidinol-phosphate aminotransferase: AHTJS_12900; aromatic-amino-acid transaminase: AHTJS_16340, AHTJS_12645.
2) 3-(4-Hydroxyphenyl)pyruvate => Homogentisate. 3-(4-Hydroxyphenyl)pyruvate + Oxygen <=> Homogentisate + CO2 (R02521, EC 1.13.11.27). Catalysed by 4-hydroxyphenylpyruvate dioxygenase: AHTJS_12675.
3) Homogentisate => 4-Maleylacetoacetate. Reaction R02519. No gene is listed for this step.
4) 4-Maleylacetoacetate <=> 4-Fumarylacetoacetate (R03181, EC 5.2.1.2). Catalysed by maleylacetoacetate isomerase: AHTJS_12660.
5) 4-Fumarylacetoacetate => Acetoacetate + Fumarate. Acetoacetate + Fumarate <=> 4-Fumarylacetoacetate + H2O (R01364, EC 3.7.1.2). Catalysed by fumarylacetoacetase: AHTJS_12655.

Further reactions
- 5-Carboxymethyl-2-hydroxymuconate <=> 5-Carboxy-2-oxohept-3-enedioate (R04379, EC 5.3.3.10). Catalysed by 5-carboxymethyl-2-hydroxymuconate isomerase: AHTJS_09665.
- Succinate semialdehyde => Succinate. Succinate semialdehyde + NAD+ + H2O <=> Succinate + NADH + H+ (R00713, EC 1.2.1.16). Catalysed by succinate-semialdehyde dehydrogenase / glutarate-semialdehyde dehydrogenase: gabD (AHTJS_00945).
- Succinate semialdehyde => Succinate. Succinate semialdehyde + NADP+ + H2O <=> Succinate + NADPH + H+ (R00714, EC 1.2.1.16, 1.2.1.79). Catalysed by succinate-semialdehyde dehydrogenase / glutarate-semialdehyde dehydrogenase: gabD.
- 3,4-Dihydroxyphenylethyleneglycol <=> 3,4-Dihydroxymandelaldehyde. 3,4-Dihydroxyphenylethyleneglycol + NAD+ <=> 3,4-Dihydroxymandelaldehyde + NADH + H+ (R04880, EC 1.1.1.1). Catalysed by alcohol dehydrogenase: AHTJS_07150, AHTJS_03930; S-(hydroxymethyl)glutathione dehydrogenase / alcohol dehydrogenase: AHTJS_13725; alcohol dehydrogenase: AHTJS_11725.
